L-tyrosine biosynthesis in Cryobacterium mannosilyticum

Class: Amino-acid biosynthesis. Proteins placed by automatic annotation (unreviewed entries).

Sub-pathway: (4-hydroxyphenyl)pyruvate from prephenate (NAD(+) route)
Step 1 of 1: prephenate dehydrogenase (EC 1.3.1.12). Genes: E3O32_05035 (A0A4R8WFE9)
  prephenate + NAD(+) = 3-(4-hydroxyphenyl)pyruvate + CO2 + NADH [RHEA:13869]
